A KEGG organism pathway
Organism: Niallia tiangongensis (Prokaryotes > Bacteria > Bacilli > Niallia)
Derived from the reference map by orthology, which does not show that the pathway is active here.

## Reaction sequence 1
Step 1: D-Glyceraldehyde 3-phosphate + Pyruvate <=> 1-Deoxy-D-xylulose 5-phosphate. Pyruvate + D-Glyceraldehyde 3-phosphate <=> 1-Deoxy-D-xylulose 5-phosphate + CO2 (R05636, EC 2.2.1.7). Catalysed by 1-deoxy-D-xylulose-5-phosphate synthase: dxs (AB3U99_15340).
Step 2: 1-Deoxy-D-xylulose 5-phosphate => 2-C-Methyl-D-erythritol 4-phosphate. 2-C-Methyl-D-erythritol 4-phosphate + NADP+ <=> 1-Deoxy-D-xylulose 5-phosphate + NADPH + H+ (R05688, EC 1.1.1.267). Catalysed by 1-deoxy-D-xylulose-5-phosphate reductoisomerase: AB3U99_10055.
Step 3: 2-C-Methyl-D-erythritol 4-phosphate => 4-(Cytidine 5'-diphospho)-2-C-methyl-D-erythritol. 2-C-Methyl-D-erythritol 4-phosphate + CTP <=> 4-(Cytidine 5'-diphospho)-2-C-methyl-D-erythritol + Diphosphate (R05633, EC 2.7.7.60). Catalysed by 2-C-methyl-D-erythritol 4-phosphate cytidylyltransferase: ispD (AB3U99_00620).
Step 4: 4-(Cytidine 5'-diphospho)-2-C-methyl-D-erythritol => 2-Phospho-4-(cytidine 5'-diphospho)-2-C-methyl-D-erythritol. 4-(Cytidine 5'-diphospho)-2-C-methyl-D-erythritol + ATP <=> 2-Phospho-4-(cytidine 5'-diphospho)-2-C-methyl-D-erythritol + ADP (R05634, EC 2.7.1.148). Catalysed by 4-diphosphocytidyl-2-C-methyl-D-erythritol kinase: ispE (AB3U99_00315).
Step 5: 2-Phospho-4-(cytidine 5'-diphospho)-2-C-methyl-D-erythritol => 2-C-Methyl-D-erythritol 2,4-cyclodiphosphate. 2-Phospho-4-(cytidine 5'-diphospho)-2-C-methyl-D-erythritol <=> 2-C-Methyl-D-erythritol 2,4-cyclodiphosphate + CMP (R05637, EC 4.6.1.12). Catalysed by 2-C-methyl-D-erythritol 2,4-cyclodiphosphate synthase: ispF (AB3U99_00625).
Step 6: 2-C-Methyl-D-erythritol 2,4-cyclodiphosphate => 1-Hydroxy-2-methyl-2-butenyl 4-diphosphate. 2-C-Methyl-D-erythritol 2,4-cyclodiphosphate + 2 Reduced ferredoxin <=> 1-Hydroxy-2-methyl-2-butenyl 4-diphosphate + H2O + 2 Oxidized ferredoxin (R08689, EC 1.17.7.1). Catalysed by (E)-4-hydroxy-3-methylbut-2-enyl-diphosphate synthase: ispG (AB3U99_15740). Alternatively: 1-Hydroxy-2-methyl-2-butenyl 4-diphosphate + H2O + Oxidized flavodoxin <=> 2-C-Methyl-D-erythritol 2,4-cyclodiphosphate + Reduced flavodoxin (R10859, EC 1.17.7.3). Catalysed by (E)-4-hydroxy-3-methylbut-2-enyl-diphosphate synthase: ispG.
Step 7: 1-Hydroxy-2-methyl-2-butenyl 4-diphosphate => Isopentenyl diphosphate. 1-Hydroxy-2-methyl-2-butenyl 4-diphosphate + 2 Reduced ferredoxin + 2 H+ <=> Isopentenyl diphosphate + 2 Oxidized ferredoxin + H2O (R05884, EC 1.17.7.4). Catalysed by 4-hydroxy-3-methylbut-2-en-1-yl diphosphate reductase: AB3U99_15780.
Step 8: Isopentenyl diphosphate <=> Dimethylallyl diphosphate (R01123, EC 5.3.3.2). Catalysed by isopentenyl-diphosphate Delta-isomerase: fni (AB3U99_05075).

## Reaction sequence 2
Step 1: Dimethylallyl diphosphate + Isopentenyl diphosphate => Geranyl diphosphate. Dimethylallyl diphosphate + Isopentenyl diphosphate <=> Diphosphate + Geranyl diphosphate (R01658, EC 2.5.1.1). Catalysed by geranylgeranyl diphosphate synthase, type II: AB3U99_15345.
Step 2: Geranyl diphosphate + Isopentenyl diphosphate => trans,trans-Farnesyl diphosphate. Geranyl diphosphate + Isopentenyl diphosphate <=> Diphosphate + trans,trans-Farnesyl diphosphate (R02003, EC 2.5.1.10). Catalysed by geranylgeranyl diphosphate synthase, type II: AB3U99_15345.
Step 3: trans,trans-Farnesyl diphosphate + Isopentenyl diphosphate => Geranylgeranyl diphosphate. trans,trans-Farnesyl diphosphate + Isopentenyl diphosphate <=> Diphosphate + Geranylgeranyl diphosphate (R02061, EC 2.5.1.29). Catalysed by geranylgeranyl diphosphate synthase, type II: AB3U99_15345.

## Reaction sequence 3 (genes listed for only part of it)
Step 1: Acetyl-CoA <=> Acetoacetyl-CoA. Reaction R00238. No gene is listed for this step.
Step 2: Acetoacetyl-CoA + Acetyl-CoA => (S)-3-Hydroxy-3-methylglutaryl-CoA. Reaction R01978. No gene is listed for this step.
Step 3: (S)-3-Hydroxy-3-methylglutaryl-CoA => (R)-Mevalonate. Reaction R02082. No gene is listed for this step.
Step 4: (R)-Mevalonate => (R)-5-Phosphomevalonate. ATP + (R)-Mevalonate <=> ADP + (R)-5-Phosphomevalonate (R02245, EC 2.7.1.36). Catalysed by mevalonate kinase: mvk (AB3U99_05060).
Step 5: (R)-5-Phosphomevalonate => (R)-5-Diphosphomevalonate. ATP + (R)-5-Phosphomevalonate <=> ADP + (R)-5-Diphosphomevalonate (R03245, EC 2.7.4.2). Catalysed by phosphomevalonate kinase: AB3U99_05070.
Step 6: (R)-5-Diphosphomevalonate => Isopentenyl diphosphate. ATP + (R)-5-Diphosphomevalonate <=> ADP + Orthophosphate + Isopentenyl diphosphate + CO2 (R01121, EC 4.1.1.33). Catalysed by diphosphomevalonate decarboxylase: mvaD (AB3U99_05065).
Step 7: Isopentenyl diphosphate <=> Dimethylallyl diphosphate. Reaction R01123 (fni), as in step 8 of reaction sequence 1.

## Further reactions
  trans-Anhydromevalonate 5-phosphate => Isopentenyl phosphate. trans-Anhydromevalonate 5-phosphate <=> Isopentenyl phosphate + CO2 (R12895, EC 4.1.1.126). Catalysed by flavin prenyltransferase: AB3U99_20340.
  1-Hydroxy-2-methyl-2-butenyl 4-diphosphate => Dimethylallyl diphosphate. Dimethylallyl diphosphate + 2 Oxidized ferredoxin + H2O <=> 1-Hydroxy-2-methyl-2-butenyl 4-diphosphate + 2 Reduced ferredoxin + 2 H+ (R08210, EC 1.17.7.4). Catalysed by 4-hydroxy-3-methylbut-2-en-1-yl diphosphate reductase: AB3U99_15780.
  trans,trans-Farnesyl diphosphate => di-trans,poly-cis-Undecaprenyl diphosphate. trans,trans-Farnesyl diphosphate + 8 Isopentenyl diphosphate <=> di-trans,poly-cis-Undecaprenyl diphosphate + 8 Diphosphate (R06447, EC 2.5.1.31). Catalysed by undecaprenyl diphosphate synthase: AB3U99_10045, AB3U99_11090.
  trans,trans-Farnesyl diphosphate => all-trans-Heptaprenyl diphosphate. trans,trans-Farnesyl diphosphate + 4 Isopentenyl diphosphate <=> all-trans-Heptaprenyl diphosphate + 4 Diphosphate (R09247, EC 2.5.1.30). Catalysed by heptaprenyl diphosphate synthase component 1: AB3U99_14530; heptaprenyl diphosphate synthase component 2: hepT (AB3U99_14520).

The pathway described above: Terpenoid backbone biosynthesis - Niallia tiangongensis
KEGG pathway ntgc00900
Class: Metabolism > Metabolism of terpenoids and polyketides

## Modules complete in this genome
  C10-C20 isoprenoid biosynthesis, bacteria (M00364)
  C5 isoprenoid biosynthesis, non-mevalonate pathway (M00096)
